EMBL GEMs Paracoccus aminovorans HPD 2: Other Amino Acid Metabolism
Organism: Paracoccus aminovorans HPD 2
3 reactions and 4 genes.
The model file names no subsystems; reactions are grouped by the subsystem or pathway that their identifiers have in BiGG, VMH, KEGG or MetaCyc, so a group may be only a fragment of its pathway.

- Choline + NAD+ -> Betaine aldehyde + H+ + NADH in the cytosol. Choline dehydrogenase (EC 1.1.1.1), encoded by WP_062562277.1 or WP_062563748.1 or WP_062563759.1.
- D-Alanine + H2O + O2 -> Hydrogen peroxide + Ammonium + Pyruvate in the cytosol. D amino acid oxidase (EC 1.4.3.3), encoded by WP_062561818.1.
- L-Alanine + Reduced glutathione -> Cys-Gly + 5 L Glutamyl L alanine in the cytosol. G glutamyltransferase (EC 2.3.2.2), no gene assigned.

Genes: WP_062562277.1, WP_062563748.1, WP_062563759.1, WP_062561818.1